Betaine biosynthesis via choline pathway in Hypocryptadius cinnamomeus

Class: Amine and polyamine biosynthesis. Proteins placed by automatic annotation (unreviewed entries).

Sub-pathway: betaine aldehyde from choline (cytochrome c reductase route)
Step 1 of 1: choline dehydrogenase (EC 1.1.99.1). Genes: Chdh (HYPCIN_R08305, A0A7L2Q278)
  choline + A = betaine aldehyde + AH2 [RHEA:17433]
